Guanine degradation in Rissa tridactyla

Class: Purine metabolism. Proteins placed by automatic annotation (unreviewed entries).

Sub-pathway: xanthine from guanine
Step 1 of 1: guanine deaminase (EC 3.5.4.3). Genes: Gda (RISTRI_R08560, A0A7L3TBS4)
  guanine + H2O + H(+) = xanthine + NH4(+) [RHEA:14665]
